Phytohormone action > jasmonic acid > transport
Physcomitrium patens, MapMan bin assignment (MapMan store resource 542)

Identifier: 11.7.4
Parent bin: Phytohormone action > jasmonic acid
Child terms with annotated genes: Phytohormone action > jasmonic acid > transport > jasmonic acid transporter (JAT) (2)

Phytohormone action > jasmonic acid > transport > jasmonic acid transporter (JAT) (2):
pp3c20_6990v3.1, pp3c9_18880v3.1
